Selenocompound metabolism - Streptococcus porcinus
KEGG pathway spoc00450
Organism: Streptococcus porcinus (Prokaryotes > Bacteria > Bacilli > Streptococcus)
The steps and any description are KEGG's general ones. This genome's genes are matched to them by orthology.
Class: Metabolism > Metabolism of other amino acids

Reactions
* L-Selenocysteine => L-Alanine + Hydrogen selenide. L-Selenocysteine + Reduced acceptor <=> Hydrogen selenide + L-Alanine + Acceptor (R03599, EC 4.4.1.16). Catalysed by cysteine desulfurase / selenocysteine lyase: sufS (NCTC10925_00418).
* L-Selenomethionine => Selenomethionyl-tRNA(Met). ATP + L-Selenomethionine + tRNA(Met) <=> AMP + Diphosphate + Selenomethionyl-tRNA(Met) (R04773, EC 6.1.1.10). Catalysed by methionyl-tRNA synthetase: metG_2 (NCTC10925_01388).
* Selenite => Hydrogen selenide. Hydrogen selenide + 3 NADP+ + 3 H2O <=> Selenite + 3 NADPH + 5 H+ (R03596, EC 1.8.1.9). Catalysed by thioredoxin reductase (NADPH): trxB (NCTC10925_01536).
* Methylselenic acid => Methaneselenol. 2 NADPH + 2 H+ + Methylselenic acid <=> 2 NADP+ + 2 H2O + Methaneselenol (R09372, EC 1.8.1.9). Catalysed by thioredoxin reductase (NADPH): trxB.
